Phosphatidylglycerol biosynthesis in Kineothrix alysoides

Class: Phospholipid metabolism. Proteins placed by automatic annotation (unreviewed entries).

Sub-pathway: phosphatidylglycerol from CDP-diacylglycerol
Step 1 of 2: CDP-diacylglycerol--glycerol-3-phosphate 1-phosphatidyltransferase (EC 2.7.8.5). Genes: EDD76_10652 (A0A4R1QZI5)
  a CDP-1,2-diacyl-sn-glycerol + sn-glycerol 3-phosphate = a 1,2-diacyl-sn-glycero-3-phospho-(1'-sn-glycero-3'-phosphate) + CMP + H(+) [RHEA:12593]
